One subsystem of AGORA2 Staphylococcus xylosus ERR2221131, a genome-scale metabolic model of Staphylococcus xylosus ERR2221131, version 2.01: 3 reactions and 4 genes.

1. 4-Hydroxy-L-threonine synthase, EC 4.2.3.1
   H2O + O-Phospho-4-hydroxy-L-threonine → 4-Hydroxy-L-threonine + phosphate  (cytosol)
   Genes: ERR2221131.contigs.RAST.CDS.1860

2. Erythrose 4-phosphate dehydrogenase, EC 1.2.1.72
   D-Erythrose 4-phosphate + H2O + NAD+ ⇌ 4-Phospho-D-erythronate + 2 H+ + NADH  (cytosol)
   Genes: ERR2221131.contigs.RAST.CDS.2102

3. Pyridoxine biosynthesis glutamine amidotransferase, EC 2.4.2.-
   Glyceraldehyde 3-phosphate + L-glutamine + D-ribulose 5-phosphate(2-) → L-glutamate + 3 H2O + H+ + phosphate + Pyridoxal 5-phosphate  (cytosol)
   Genes: ERR2221131.contigs.RAST.CDS.42 or ERR2221131.contigs.RAST.CDS.41

Subsystem: Vitamin B6 metabolism